Organism: Leptospira kemamanensis. Proteins placed by automatic annotation (unreviewed entries).

Sub-pathway: UDP-alpha-D-glucuronate from UDP-alpha-D-glucose
Step 1 of 1: UDP-glucose 6-dehydrogenase (EC 1.1.1.22). Genes: EHQ59_16330 (A0A4R9JKU3)
  UDP-alpha-D-glucose + 2 NAD(+) + H2O = UDP-alpha-D-glucuronate + 2 NADH + 3 H(+) [RHEA:23596]

Pathway: UDP-alpha-D-glucuronate biosynthesis (nucleotide-sugar biosynthesis) in Leptospira kemamanensis.
